One subsystem of EMBL GEMs Salimicrobium jeotgali MJ3, a genome-scale metabolic model of Salimicrobium jeotgali MJ3: 77 reactions and 72 genes.
The model file names no subsystems; reactions are grouped by the subsystem or pathway that their identifiers have in BiGG, VMH, KEGG or MetaCyc, so a group may be only a fragment of its pathway.

1. S-adenosylmethione:2-demthylmenaquinole methyltransferase (menaquinone 8), EC 2.1.1.163
   2-Demethylmenaquinol 8 + S-Adenosyl-L-methionine → S-Adenosyl-L-homocysteine + H+ + Menaquinol 8  (cytosol)
   Genes: WP_008591036.1 or WP_008591618.1

2. 5-amino-6-(5-phosphoribosylamino)uracil reductase, EC 1.1.1.193
   5-Amino-6-(5'-phosphoribosylamino)uracil + H+ + Nicotinamide adenine dinucleotide phosphate - reduced → 5-Amino-6-(5'-phosphoribitylamino)uracil + Nicotinamide adenine dinucleotide phosphate  (cytosol)
   Genes: WP_008589416.1

3. Pyrimidine phosphatase, EC 3.1.3.-
   5-Amino-6-(5'-phosphoribitylamino)uracil + H2O → 4-(1-D-Ribitylamino)-5-aminouracil + Phosphate  (cytosol)

4. Riboflavin synthase, EC 2.5.1.78
   4-(1-D-Ribitylamino)-5-aminouracil + 3,4-dihydroxy-2-butanone 4-phosphate → 6,7-Dimethyl-8-(1-D-ribityl)lumazine + 2 H2O + Phosphate  (cytosol)
   Genes: WP_040609268.1 or (WP_008589418.1 and WP_040609268.1)

5. Riboflavin synthase, EC 2.5.1.9
   2 6,7-Dimethyl-8-(1-D-ribityl)lumazine → 4-(1-D-Ribitylamino)-5-aminouracil + Riboflavin  (cytosol)
   Genes: WP_040609268.1 or (WP_008589418.1 and WP_040609268.1)

6. Riboflavin kinase, EC 2.7.1.26
   ATP + Riboflavin → ADP + FMN + H+  (cytosol)
   Genes: WP_008587815.1 or WP_008591190.1

7. FMN adenylyltransferase, EC 2.7.7.2
   ATP + FMN + H+ → Flavin adenine dinucleotide oxidized + Diphosphate  (cytosol)
   Genes: WP_008587815.1 or WP_008591190.1

8. FMN reductase, EC 1.5.1.42
   FMN + H+ + Nicotinamide adenine dinucleotide - reduced → Reduced FMN + Nicotinamide adenine dinucleotide  (cytosol)
   Genes: WP_008588370.1

9. Biotin synthase, EC 2.8.1.6
   Dethiobiotin + 2 Sulfur ⇌ Biotin + Hydrogen sulfide  (cytosol)

10. 3,4-Dihydroxy-2-butanone-4-phosphate synthase, EC 4.1.99.12
   D-Ribulose 5-phosphate → 3,4-dihydroxy-2-butanone 4-phosphate + Formate + H+  (cytosol)
   Genes: WP_008589420.1

11. Dihydrofolate synthase, EC 6.3.2.17
   ATP + Dihydropteroate + L-Glutamate → ADP + 7,8-Dihydrofolate + H+ + Phosphate  (cytosol)
   Genes: WP_008588655.1

12. Dihydrofolate reductase, EC 1.5.1.3
   7,8-Dihydrofolate + H+ + Nicotinamide adenine dinucleotide phosphate - reduced ⇌ Nicotinamide adenine dinucleotide phosphate + 5,6,7,8-Tetrahydrofolate  (cytosol)
   Genes: WP_008587588.1

13. Erythrose 4-phosphate dehydrogenase, EC 1.2.1.72
   D-Erythrose 4-phosphate + H2O + Nicotinamide adenine dinucleotide ⇌ 4-Phospho-D-erythronate + 2 H+ + Nicotinamide adenine dinucleotide - reduced  (cytosol)

14. Erythronate 4-phosphate (4per) dehydrogenase, EC 1.1.1.290
   4-Phospho-D-erythronate + Nicotinamide adenine dinucleotide ⇌ H+ + Nicotinamide adenine dinucleotide - reduced + 2-Oxo-3-hydroxy-4-phosphobutanoate  (cytosol)

15. O-Phospho-4-hydroxy-L-threonine:2-oxoglutarate aminotransferase, EC 2.6.1.52
   L-Glutamate + 2-Oxo-3-hydroxy-4-phosphobutanoate ⇌ 2-Oxoglutarate + O-Phospho-4-hydroxy-L-threonine  (cytosol)
   Genes: WP_008589124.1

16. Pyridoxine 5'-phosphate synthase
   1-deoxy-D-xylulose 5-phosphate + Nicotinamide adenine dinucleotide + O-Phospho-4-hydroxy-L-threonine → CO2 + H+ + 2 H2O + Nicotinamide adenine dinucleotide - reduced + Pyridoxine 5'-phosphate + Phosphate  (cytosol)

17. Pyridoxine 5'-phosphate oxidase, EC 1.4.3.5
   O2 + Pyridoxine 5'-phosphate → Hydrogen peroxide + Pyridoxal 5'-phosphate  (cytosol)
   Genes: WP_082409535.1

18. Alanine transaminase
   L-Alanine + Pyridoxal 5'-phosphate → Pyridoxamine 5'-phosphate + Pyruvate  (cytosol)

19. Hypothetical enyme, EC 3.1.3.74
   H2O + Pyridoxamine 5'-phosphate → Phosphate + Pyridoxamine  (cytosol)
   Genes: WP_008587268.1

20. Pyridoxamine kinase, EC 2.7.1.35
   ATP + Pyridoxamine → ADP + H+ + Pyridoxamine 5'-phosphate  (cytosol)

21. Pyridoxamine 5'-phosphate oxidase, EC 1.4.3.5
   H2O + O2 + Pyridoxamine 5'-phosphate → Hydrogen peroxide + Ammonium + Pyridoxal 5'-phosphate  (cytosol)
   Genes: WP_082409535.1

22. 1-deoxy-D-xylulose 5-phosphate synthase, EC 2.2.1.7
   Glyceraldehyde 3-phosphate + H+ + Pyruvate → CO2 + 1-deoxy-D-xylulose 5-phosphate  (cytosol)
   Genes: WP_008588937.1

23. 1-deoxy-D-xylulose reductoisomerase, EC 1.1.1.267
   1-deoxy-D-xylulose 5-phosphate + H+ + Nicotinamide adenine dinucleotide phosphate - reduced → 2-C-methyl-D-erythritol 4-phosphate + Nicotinamide adenine dinucleotide phosphate  (cytosol)
   Genes: WP_008587838.1

24. 2-C-methyl-D-erythritol 4-phosphate cytidylyltransferase, EC 2.7.7.60
   2-C-methyl-D-erythritol 4-phosphate + CTP + H+ → 4-(cytidine 5'-diphospho)-2-C-methyl-D-erythritol + Diphosphate  (cytosol)
   Genes: WP_008592472.1

25. 4-(cytidine 5'-diphospho)-2-C-methyl-D-erythritol kinase, EC 2.7.1.148
   4-(cytidine 5'-diphospho)-2-C-methyl-D-erythritol + ATP → 2-phospho-4-(cytidine 5'-diphospho)-2-C-methyl-D-erythritol + ADP + H+  (cytosol)
   Genes: WP_008591370.1

26. 2-C-methyl-D-erythritol 2,4-cyclodiphosphate synthase, EC 4.6.1.12
   2-phospho-4-(cytidine 5'-diphospho)-2-C-methyl-D-erythritol → 2-C-methyl-D-erythritol 2,4-cyclodiphosphate + CMP  (cytosol)
   Genes: WP_008592474.1

27. 2C-methyl-D-erythritol 2,4 cyclodiphosphate dehydratase
   2-C-methyl-D-erythritol 2,4-cyclodiphosphate + Nicotinamide adenine dinucleotide - reduced → 1-hydroxy-2-methyl-2-(E)-butenyl 4-diphosphate + H2O + Nicotinamide adenine dinucleotide  (cytosol)
   Genes: WP_008588823.1

28. 1-hydroxy-2-methyl-2-(E)-butenyl 4-diphosphate reductase (dmpp), EC 1.17.1.2
   H+ + 1-hydroxy-2-methyl-2-(E)-butenyl 4-diphosphate + Nicotinamide adenine dinucleotide - reduced → Dimethylallyl diphosphate + H2O + Nicotinamide adenine dinucleotide  (cytosol)
   Genes: WP_008587474.1 or WP_008588819.1

29. Dimethylallyltranstransferase, EC 2.5.1.1
   Dimethylallyl diphosphate + Isopentenyl diphosphate → Geranyl diphosphate + Diphosphate  (cytosol)
   Genes: WP_008588933.1

30. Geranyltranstransferase, EC 2.5.1.10
   Geranyl diphosphate + Isopentenyl diphosphate → Farnesyl diphosphate + Diphosphate  (cytosol)
   Genes: WP_008588933.1 or WP_008589608.1

31. Octaprenyl pyrophosphate synthase, EC 2.5.1.90
   Farnesyl diphosphate + 5 Isopentenyl diphosphate → All-trans-Octaprenyl diphosphate + 5 Diphosphate  (cytosol)

32. 1,4-dihydroxy-2-naphthoate octaprenyltransferase
   1,4-Dihydroxy-2-naphthoate + All-trans-Octaprenyl diphosphate → 2-Demethylmenaquinone 8 + CO2 + H+ + Diphosphate  (cytosol)

33. S-adenosylmethione:2-demethylmenaquinone methyltransferase
   2-Demethylmenaquinone 8 + S-Adenosyl-L-methionine → S-Adenosyl-L-homocysteine + H+ + Menaquinone 8  (cytosol)
   Genes: WP_008591036.1

34. Isopentenyl-diphosphate D-isomerase, EC 5.3.3.2
   Isopentenyl diphosphate ⇌ Dimethylallyl diphosphate  (cytosol)
   Genes: WP_008587476.1

35. 1-hydroxy-2-methyl-2-(E)-butenyl 4-diphosphate reductase (ipdp), EC 1.17.1.2
   H+ + 1-hydroxy-2-methyl-2-(E)-butenyl 4-diphosphate + Nicotinamide adenine dinucleotide - reduced → H2O + Isopentenyl diphosphate + Nicotinamide adenine dinucleotide  (cytosol)
   Genes: WP_008587474.1 or WP_008588819.1

36. Pyridoxine 5-phosphate phosphatase, EC 3.1.3.74
   H2O + Pyridoxine 5'-phosphate → Phosphate + Pyridoxine  (cytosol)
   Genes: WP_008587268.1 or WP_008590111.1

37. GTP cyclohydrolase I, EC 3.5.4.16
   GTP + H2O → 2-Amino-4-hydroxy-6-(erythro-1,2,3-trihydroxypropyl)dihydropteridine triphosphate + Formate + H+  (cytosol)
   Genes: WP_008587709.1

38. Dihydroneopterin triphosphate pyrophosphatase, EC 3.6.1.67
   2-Amino-4-hydroxy-6-(erythro-1,2,3-trihydroxypropyl)dihydropteridine triphosphate + H2O → Dihydroneopterin monophosphate + H+ + Diphosphate  (cytosol)
   Genes: WP_008587385.1 or WP_008587451.1 or WP_008588968.1 or WP_008589926.1

39. Dihydroneopterin monophosphate dephosphorylase, EC 3.6.1.-
   Dihydroneopterin monophosphate + H2O → Dihydroneopterin + Phosphate  (cytosol)
   Genes: WP_008587451.1 or WP_008588304.1 or WP_008589926.1

40. GTP diphosphokinase, EC 2.7.6.5
   ATP + GTP → AMP + Guanosine 3'-diphosphate 5'-triphosphate + H+  (cytosol)
   Genes: WP_008588679.1 or WP_008590064.1

41. Guanosine 3'-diphosphate 5'-triphosphate 3'-diphosphatase, EC 3.1.7.2
   Guanosine 3'-diphosphate 5'-triphosphate + H2O → GTP + Diphosphate  (cytosol)

42. Hydroxyethylthiazole kinase, EC 2.7.1.50
   4-Methyl-5-(2-hydroxyethyl)-thiazole + ATP → 4-Methyl-5-(2-phosphoethyl)-thiazole + ADP + H+  (cytosol)
   Genes: WP_008592371.1

43. Thiamine-phosphate diphosphorylase, EC 2.5.1.3
   2-Methyl-4-amino-5-hydroxymethylpyrimidine diphosphate + 4-Methyl-5-(2-phosphoethyl)-thiazole + H+ → Diphosphate + Thiamin monophosphate  (cytosol)
   Genes: WP_008588115.1 or WP_008592369.1 or WP_008592373.1

44. Thiamine-phosphate kinase, EC 2.7.4.16
   ATP + Thiamin monophosphate → ADP + Thiamine diphosphate  (cytosol)
   Genes: WP_008590666.1

45. Hydroxymethylpyrimidine kinase (ATP), EC 2.7.1.49
   4-Amino-5-hydroxymethyl-2-methylpyrimidine + ATP → 4-Amino-2-methyl-5-phosphomethylpyrimidine + ADP + H+  (cytosol)
   Genes: WP_008589304.1 or WP_008592373.1

46. Phosphomethylpyrimidine kinase, EC 2.7.4.7
   4-Amino-2-methyl-5-phosphomethylpyrimidine + ATP → 2-Methyl-4-amino-5-hydroxymethylpyrimidine diphosphate + ADP  (cytosol)
   Genes: WP_008589304.1 or WP_008592373.1

47. 2-Methyl-4-amino-5-hydroxymethylpyrimidine diphosphatase
   2-Methyl-4-amino-5-hydroxymethylpyrimidine diphosphate + H2O → 4-Amino-2-methyl-5-phosphomethylpyrimidine + H+ + Phosphate  (cytosol)
   Genes: WP_008586934.1 or WP_008589652.1

48. Isochorismate synthase, EC 5.4.4.2
   Chorismate ⇌ Isochorismate  (cytosol)
   Genes: WP_008587369.1

49. NAD diphosphatase, EC 3.6.1.9
   H2O + Nicotinamide adenine dinucleotide → AMP + 2 H+ + NMN  (cytosol)
   Genes: WP_008588236.1

50. Nicotinamide-nucleotide adenylyltransferase, EC 2.7.7.18
   ATP + H+ + NMN → Nicotinamide adenine dinucleotide + Diphosphate  (cytosol)
   Genes: WP_008588736.1

51. NAD kinase, EC 2.7.1.23
   ATP + Nicotinamide adenine dinucleotide → ADP + H+ + Nicotinamide adenine dinucleotide phosphate  (cytosol)
   Genes: WP_008590062.1

52. NAD synthase (nh3), EC 6.3.1.5
   ATP + Deamino-NAD+ + Ammonium → AMP + H+ + Nicotinamide adenine dinucleotide + Diphosphate  (cytosol)
   Genes: WP_008589178.1

53. Nicotinamidase, EC 3.5.1.19
   H2O + Nicotinamide → Nicotinate + Ammonium  (cytosol)
   Genes: WP_008589180.1 or WP_008589307.1

54. Pantothenate kinase, EC 2.7.1.33
   ATP + (R)-Pantothenate → D-4'-Phosphopantothenate + ADP + H+  (cytosol)
   Genes: WP_008591405.1

55. Phosphopantothenoylcysteine decarboxylase, EC 4.1.1.36
   N-((R)-4-Phosphopantothenoyl)-L-cysteine + H+ → CO2 + Pantetheine 4'-phosphate  (cytosol)
   Genes: WP_008589807.1

56. Pantetheine-phosphate adenylyltransferase, EC 2.7.7.3
   ATP + H+ + Pantetheine 4'-phosphate → Dephospho-CoA + Diphosphate  (cytosol)
   Genes: WP_008589725.1

57. Dephospho-CoA kinase, EC 2.7.1.24
   ATP + Dephospho-CoA → ADP + Coenzyme A + H+  (cytosol)
   Genes: WP_008588580.1

58. Pyridoxal kinase, EC 2.7.1.35
   ATP + Pyridoxal → ADP + H+ + Pyridoxal 5'-phosphate  (cytosol)

59. Ribosylnicotinamide kinase, EC 2.7.1.22
   ATP + N Ribosylnicotinamide C11H15N2O5 → ADP + H+ + NMN  (cytosol)
   Genes: WP_008589853.1

60. O-succinylbenzoate-CoA synthase, EC 4.2.1.113
   2-Succinyl-6-hydroxy-2,4-cyclohexadiene-1-carboxylate → H2O + O-Succinylbenzoate  (cytosol)
   Genes: WP_008587379.1

61. O-succinylbenzoate-CoA ligase, EC 6.2.1.26
   ATP + Coenzyme A + O-Succinylbenzoate → AMP + Diphosphate + O-Succinylbenzoyl-CoA  (cytosol)
   Genes: WP_008587377.1

62. Naphthoate synthase, EC 4.1.3.36
   O-Succinylbenzoyl-CoA → Coenzyme A + 1,4-Dihydroxy-2-naphthoate  (cytosol)
   Genes: WP_008587375.1

63. 5'-deoxyadenosine nuclosidase
   5'-Deoxyadenosine + H2O → 5'-deoxyribose + Adenine  (cytosol)

64. Biotin synthase
   [2Fe-2S] iron-sulfur cluster + S-Adenosyl-L-methionine + Dethiobiotin → [2Fe-1S] desulfurated iron-sulfur cluster + Biotin + 5'-Deoxyadenosine + H+ + L-Methionine  (cytosol)

65. ISC [2Fe-2S] regeneration
   [2Fe-1S] desulfurated iron-sulfur cluster + IscS with bound sulfur + IscU scaffold protein → 4 H+ + IscS sulfur acceptor protein + IscU with bound [2Fe-2S] cluster  (cytosol)
   Genes: (WP_008587219.1 and WP_008588690.1) or (WP_008587219.1 and WP_008591471.1)

66. ISC Cysteine desulfuration
   L-Cysteine + IscS sulfur acceptor protein → L-Alanine + IscS with bound sulfur  (cytosol)
   Genes: WP_008588690.1 or WP_008591471.1

67. ISC [2Fe-2S] Transfer
   4 H+ + IscU with bound [2Fe-2S] cluster → [2Fe-2S] iron-sulfur cluster + IscU scaffold protein  (cytosol)
   Genes: (WP_008587219.1 and WP_008587281.1) or (WP_008587219.1 and WP_008588690.1)

68. Coproporphyrinogen oxidase (O2 required), EC 1.3.3.3
   Coproporphyrinogen III + 2 H+ + O2 → 2 CO2 + 2 H2O + Protoporphyrinogen IX  (cytosol)
   Genes: WP_008588759.1

69. Protoporphyrinogen oxidase (aerobic), EC 1.3.3.4
   1.5 O2 + Protoporphyrinogen IX → 3 H2O + Protoporphyrin  (cytosol)
   Genes: WP_008590166.1 or WP_008590485.1

70. Ferrochelatase, EC 4.99.1.1
   Fe2+ + Protoporphyrin → 2 H+ + Protoheme  (cytosol)

71. Glutamate-1-semialdehyde aminotransferase, EC 5.4.3.8
   L-Glutamate 1-semialdehyde ⇌ 5-Amino-4-oxopentanoate  (cytosol)
   Genes: WP_008588525.1 or WP_008588653.1

72. Porphobilinogen synthase, EC 4.2.1.24
   2 5-Amino-4-oxopentanoate → H+ + 2 H2O + Porphobilinogen  (cytosol)
   Genes: WP_040609189.1

73. Hydroxymethylbilane synthase, EC 4.3.1.8
   H2O + 4 Porphobilinogen → Hydroxymethylbilane + 4 Ammonium  (cytosol)
   Genes: WP_008588650.1

74. Uroporphyrinogen-III synthase, EC 4.2.1.75
   Hydroxymethylbilane → H2O + Uroporphyrinogen III  (cytosol)
   Genes: WP_008588651.1

75. Uroporphyrinogen decarboxylase (uroporphyrinogen III), EC 4.1.1.37
   4 H+ + Uroporphyrinogen III → 4 CO2 + Coproporphyrinogen III  (cytosol)
   Genes: WP_008590169.1

76. Glutamyl-tRNA reductase, EC 1.2.1.70
   L-Glutamyl-tRNA(Glu) + H+ + Nicotinamide adenine dinucleotide phosphate - reduced → L-Glutamate 1-semialdehyde + Nicotinamide adenine dinucleotide phosphate + TRNA (Glu)  (cytosol)
   Genes: WP_008588648.1

77. Glutamyl-tRNA synthetase, EC 6.1.1.24
   ATP + L-Glutamate + TRNA (Glu) → AMP + L-Glutamyl-tRNA(Glu) + Diphosphate  (cytosol)
   Genes: WP_008592476.1

Genes: WP_008586934.1, WP_008589652.1, WP_008591036.1, WP_008591618.1, WP_008589416.1, WP_008591370.1, WP_008588759.1, WP_008589420.1, WP_008587588.1, WP_008588655.1, WP_008588933.1, WP_008587474.1, WP_008588819.1, WP_008587451.1, WP_008588304.1, WP_008589926.1, WP_008587385.1, WP_008588968.1, WP_008588580.1, WP_008587838.1, WP_008588937.1, WP_008587815.1, WP_008591190.1, WP_008588370.1, WP_008588525.1, WP_008588653.1, WP_008588648.1, WP_008592476.1, WP_008589608.1, WP_008587709.1, WP_008588679.1, WP_008590064.1, WP_008592371.1, WP_008588650.1, WP_008589304.1, WP_008592373.1, WP_008587268.1, WP_008587219.1, WP_008588690.1, WP_008591471.1, WP_008587281.1, WP_008587369.1, WP_008587476.1, WP_008588823.1, WP_008592474.1, WP_008592472.1, WP_008588236.1, WP_008590062.1, WP_008589178.1, WP_008588736.1, WP_008589180.1, WP_008589307.1, WP_008587375.1, WP_008589124.1, WP_082409535.1, WP_008590111.1, WP_008591405.1, WP_040609189.1, WP_008589807.1, WP_008590166.1, WP_008590485.1, WP_008589725.1, WP_040609268.1, WP_008589418.1, WP_008589853.1, WP_008587377.1, WP_008587379.1, WP_008590666.1, WP_008588115.1, WP_008592369.1, WP_008588651.1, WP_008590169.1

Subsystem: Cofactor and Prosthetic Group Biosynthesis